Organism: Arthrobacter globiformis NBRC 12137. Proteins placed by automatic annotation (unreviewed entries).

Sub-pathway: D-fructose 6-phosphate from D-ribulose 5-phosphate and formaldehyde
Step 1 of 2: 3-hexulose-6-phosphate synthase (EC 4.1.2.43). Genes: hxlA (ARGLB_070_00070, H0QU27)
  D-ribulose 5-phosphate + formaldehyde = D-arabino-hex-3-ulose 6-phosphate [RHEA:25201]

Pathway: formaldehyde assimilation via RuMP pathway (one-carbon metabolism) in Arthrobacter globiformis NBRC 12137.
